DTTP biosynthesis in Candidatus Profftia tarda

Class: Pyrimidine metabolism. Proteins placed by automatic annotation (unreviewed entries).

Member: thymidylate synthase (EC 2.1.1.45). Genes: thyA (PROFFT_A_04170, A0A8E4EYH5)
  dUMP + (6R)-5,10-methylene-5,6,7,8-tetrahydrofolate = 7,8-dihydrofolate + dTMP [RHEA:12104]
